Organism: Lotus japonicus
Source: MapMan bin assignment (PLAZA 5.0)

Genes assigned to this bin (1):
- Lj6g0007906

MapMan bin: Protein translocation > nucleus > nucleocytoplasmic transport > nuclear pore complex (NPC) > transmembrane ring > nucleoporin (NDC1)
Identifier: 23.5.1.1.4.2
Parent bin: Protein translocation > nucleus > nucleocytoplasmic transport > nuclear pore complex (NPC) > transmembrane ring
